# Pyrimidine metabolism - Methylocapsa sp. D3K7
KEGG pathway medk00240
Organism: Methylocapsa sp. D3K7 (Prokaryotes > Bacteria > Alphaproteobacteria > Methylocapsa)
The steps and any description are KEGG's general ones. This genome's genes are matched to them by orthology.
Class: Metabolism > Nucleotide metabolism

Pyrimidine ribonucleotide biosynthesis, UMP => UDP/UTP,CDP/CTP (module M00052, complete in this genome):
1) UMP <=> UDP. ATP + UMP <=> ADP + UDP (R00158, EC 2.7.4.22). Catalysed by uridylate kinase: pyrH (QEV83_03390).
2) UDP <=> UTP. ATP + UDP <=> ADP + UTP (R00156, EC 2.7.4.6). Catalysed by nucleoside-diphosphate kinase: ndk (QEV83_17520).
3) UTP => CTP. ATP + UTP + Ammonia <=> ADP + Orthophosphate + CTP (R00571, EC 6.3.4.2). Catalysed by CTP synthase: QEV83_14070. Alternatively: ATP + UTP + L-Glutamine + H2O <=> ADP + Orthophosphate + CTP + L-Glutamate (R00573, EC 6.3.4.2). Catalysed by CTP synthase: QEV83_14070.
4) CTP <=> CDP. ATP + CDP <=> ADP + CTP (R00570, EC 2.7.4.6). Catalysed by nucleoside-diphosphate kinase: ndk.

De novo pyrimidine biosynthesis, glutamine (+ PRPP) => UMP (module M00051, partly present):
1) L-Glutamine => Carbamoyl phosphate. 2 ATP + L-Glutamine + HCO3- + H2O <=> 2 ADP + Orthophosphate + L-Glutamate + Carbamoyl phosphate (R00575, EC 6.3.5.5). Catalysed by carbamoyl-phosphate synthase large subunit: carB (QEV83_02035); carbamoyl-phosphate synthase small subunit: carA (QEV83_00650).
2) Carbamoyl phosphate => N-Carbamoyl-L-aspartate. Carbamoyl phosphate + L-Aspartate <=> Orthophosphate + N-Carbamoyl-L-aspartate (R01397, EC 2.1.3.2). Catalysed by aspartate carbamoyltransferase catalytic subunit: QEV83_08570.
3) N-Carbamoyl-L-aspartate <=> (S)-Dihydroorotate. (S)-Dihydroorotate + H2O <=> N-Carbamoyl-L-aspartate (R01993, EC 3.5.2.3). Catalysed by dihydroorotase: pyrC (QEV83_08565), QEV83_12835.
4) (S)-Dihydroorotate <=> Orotate. (S)-Dihydroorotate + Quinone <=> Orotate + Hydroquinone (R01868, EC 1.3.5.2). Catalysed by dihydroorotate dehydrogenase: QEV83_07620.
5) Orotate + 5-Phospho-alpha-D-ribose 1-diphosphate <=> Orotidine 5'-phosphate. Orotidine 5'-phosphate + Diphosphate <=> Orotate + 5-Phospho-alpha-D-ribose 1-diphosphate (R01870, EC 2.4.2.10). Catalysed by orotate phosphoribosyltransferase: pyrE (QEV83_12295).
6) Orotidine 5'-phosphate => UMP. Orotidine 5'-phosphate <=> UMP + CO2 (R00965, EC 4.1.1.23). Catalysed by orotidine-5'-phosphate decarboxylase: pyrF (QEV83_00025).

Pyrimidine deoxyribonucleotide biosynthesis, UDP => dTTP (module M00938, partly present):
1) UDP => dUDP. dUDP + Thioredoxin disulfide + H2O <=> Thioredoxin + UDP (R02018, EC 1.17.4.1). Catalysed by ribonucleoside-diphosphate reductase alpha chain: QEV83_13195.
2) dUDP <=> dUTP. ATP + dUDP <=> ADP + dUTP (R02331, EC 2.7.4.6). Catalysed by nucleoside-diphosphate kinase: ndk.
3) dUTP => dUMP. dUTP + H2O <=> dUMP + Diphosphate (R02100, EC 3.6.1.23). Catalysed by dUTP diphosphatase: dut (QEV83_12625).
4) dUMP => dTMP. dUMP + 5,10-Methylenetetrahydrofolate <=> Dihydrofolate + dTMP (R02101, EC 2.1.1.45). Catalysed by thymidylate synthase: QEV83_01630.
5) dTMP => dTDP. ATP + dTMP <=> ADP + dTDP (R02094, EC 2.7.4.9). Catalysed by dTMP kinase: tmk (QEV83_00895).
6) dTDP <=> dTTP. ATP + dTDP <=> ADP + dTTP (R02093, EC 2.7.4.6). Catalysed by nucleoside-diphosphate kinase: ndk.

Deoxyribonucleotide biosynthesis, ADP/GDP/CDP/UDP => dATP/dGTP/dCTP/dUTP (module M00053, partly present):
1) ADP => dADP. dADP + Thioredoxin disulfide + H2O <=> Thioredoxin + ADP (R02017, EC 1.17.4.1). Catalysed by ribonucleoside-diphosphate reductase alpha chain: QEV83_13195.
2) dADP => dATP. ATP + dADP <=> ADP + dATP (R01137, EC 2.7.4.6). Catalysed by nucleoside-diphosphate kinase: ndk.
3) New starting compound: GDP => dGDP. dGDP + Thioredoxin disulfide + H2O <=> GDP + Thioredoxin (R02019, EC 1.17.4.1). Catalysed by ribonucleoside-diphosphate reductase alpha chain: QEV83_13195.
4) dGDP => dGTP. ATP + dGDP <=> ADP + dGTP (R01857, EC 2.7.4.6). Catalysed by nucleoside-diphosphate kinase: ndk.
5) New starting compound: CDP => dCDP. dCDP + Thioredoxin disulfide + H2O <=> Thioredoxin + CDP (R02024, EC 1.17.4.1). Catalysed by ribonucleoside-diphosphate reductase alpha chain: QEV83_13195.
6) dCDP <=> dCTP. ATP + dCDP <=> ADP + dCTP (R02326, EC 2.7.4.6). Catalysed by nucleoside-diphosphate kinase: ndk.
7) New starting compound: UDP => dUDP. Reaction R02018 (QEV83_13195), as in step 1 of module M00938.
8) dUDP <=> dUTP. Reaction R02331 (ndk), as in step 2 of module M00938.

Further reactions:
  3-Oxopropanoate => 3-Hydroxypropanoate. 3-Hydroxypropanoate + NADP+ <=> 3-Oxopropanoate + NADPH + H+ (R09289, EC 1.1.1.-). Catalysed by 3-hydroxy acid dehydrogenase / malonic semialdehyde reductase: QEV83_09770.
  UMP => Uridine. UMP + H2O <=> Uridine + Orthophosphate (R00963, EC 3.1.3.5). Catalysed by 5'-nucleotidase: QEV83_06225; 5'/3'-nucleotidase: surE (QEV83_16660).
  dUMP => dUDP. ATP + dUMP <=> ADP + dUDP (R02098, EC 2.7.4.9). Catalysed by dTMP kinase: tmk.
  dUMP => Deoxyuridine. dUMP + H2O <=> Deoxyuridine + Orthophosphate (R02102, EC 3.1.3.5, 3.1.3.89). Catalysed by 5'-nucleotidase: QEV83_06225; 5'/3'-nucleotidase: surE; 5'-nucleotidase: QEV83_12820.
  dTMP => Thymidine. dTMP + H2O <=> Thymidine + Orthophosphate (R01569, EC 3.1.3.5, 3.1.3.89). Catalysed by 5'-nucleotidase: QEV83_06225; 5'/3'-nucleotidase: surE; 5'-nucleotidase: QEV83_12820.
  dTTP => dTMP. dTTP + H2O <=> dTMP + Diphosphate (R11323, EC 3.6.1.9, 3.6.1.-). Catalysed by nucleoside triphosphate diphosphatase: mazG (QEV83_00865); nucleoside triphosphate pyrophosphatase: QEV83_02055, QEV83_12165.
  UTP => UMP. UTP + H2O <=> UMP + Diphosphate (R00662, EC 3.6.1.9, 3.6.1.-). Catalysed by nucleoside triphosphate diphosphatase: mazG; nucleoside triphosphate pyrophosphatase: QEV83_02055, QEV83_12165.
  CTP => CMP. CTP + H2O <=> CMP + Diphosphate (R00515, EC 3.6.1.9, 3.6.1.-). Catalysed by nucleoside triphosphate diphosphatase: mazG; nucleoside triphosphate pyrophosphatase: QEV83_02055, QEV83_12165.
  CMP => Cytidine. CMP + H2O <=> Cytidine + Orthophosphate (R00511, EC 3.1.3.5). Catalysed by 5'-nucleotidase: QEV83_06225; 5'/3'-nucleotidase: surE.
  CMP <=> CDP. ATP + CMP <=> ADP + CDP (R00512, EC 2.7.4.25). Catalysed by CMP/dCMP kinase: cmk (QEV83_02830).
  dCMP => Deoxycytidine. dCMP + H2O <=> Deoxycytidine + Orthophosphate (R01664, EC 3.1.3.5, 3.1.3.89). Catalysed by 5'-nucleotidase: QEV83_06225; 5'/3'-nucleotidase: surE; 5'-nucleotidase: QEV83_12820.
  dCMP <=> dCDP. ATP + dCMP <=> ADP + dCDP (R01665, EC 2.7.4.25). Catalysed by CMP/dCMP kinase: cmk.
  2'-Deoxy-5-hydroxymethylcytidine-5'-diphosphate => 2'-Deoxy-5-hydroxymethylcytidine-5'-triphosphate. 2'-Deoxy-5-hydroxymethylcytidine-5'-diphosphate + ATP <=> 2'-Deoxy-5-hydroxymethylcytidine-5'-triphosphate + ADP (R00139, EC 2.7.4.6). Catalysed by nucleoside-diphosphate kinase: ndk.
  Deoxycytidine => Deoxyuridine. Deoxycytidine + H2O <=> Deoxyuridine + Ammonia (R02485, EC 3.5.4.5). Catalysed by cytidine deaminase: cdd (QEV83_05200).
  dCTP => dUTP. dCTP + H2O <=> dUTP + Ammonia (R02325, EC 3.5.4.13). Catalysed by dCTP deaminase: QEV83_17620.
  Cytidine => Uridine. Cytidine + H2O <=> Uridine + Ammonia (R01878, EC 3.5.4.5). Catalysed by cytidine deaminase: cdd.
  2',3'-Cyclic UMP => 3'-UMP. 2',3'-Cyclic UMP + H2O <=> 3'-UMP (R03538, EC 3.1.4.16). Catalysed by 2',3'-cyclic-nucleotide 2'-phosphodiesterase: QEV83_13395.
  3'-UMP => Uridine. 3'-UMP + H2O <=> Uridine + Orthophosphate (R01877, EC 3.1.3.6). Catalysed by 5'/3'-nucleotidase: surE.
  2',3'-Cyclic CMP => 3'-CMP. 2',3'-Cyclic CMP + H2O <=> 3'-CMP (R03929, EC 3.1.4.16). Catalysed by 2',3'-cyclic-nucleotide 2'-phosphodiesterase: QEV83_13395.
  3'-CMP => Cytidine. 3'-CMP + H2O <=> Cytidine + Orthophosphate (R02370, EC 3.1.3.6). Catalysed by 5'/3'-nucleotidase: surE.

Compounds on the reference map, across all species:
UDP; DNA; RNA; CMP; CTP; L-Glutamine; UTP; Urea; beta-Alanine; UMP; Uracil; CDP; 5-Phospho-alpha-D-ribose 1-diphosphate; Carbamoyl phosphate; Thymine; Thymidine; 3-Oxopropanoate; dCMP; Orotate; Uridine; (S)-Dihydroorotate; dTDP; dTMP; dUMP; Cytosine; Malonate; 5,6-Dihydrouracil; N-Carbamoyl-L-aspartate; dCTP; dTTP; dUTP; Cytidine; Deoxyuridine; 2-Deoxy-D-ribose 1-phosphate; dCDP; Barbiturate; Deoxycytidine; 3',5'-Cyclic CMP; 3-Hydroxypropanoate; Orotidine 5'-phosphate; Pseudouridine 5'-phosphate; (R)-3-Amino-2-methylpropanoate; dUDP; 3'-UMP; Carbamate; Pseudouridine; Methylmalonate; 2',3'-Cyclic CMP; 2',3'-Cyclic UMP; 5-Methylcytosine; 3-Ureidopropionate; 5-Hydroxymethyldeoxycytidylate; 5-Methylbarbiturate; 3'-CMP; P1,P4-Bis(5'-uridyl) tetraphosphate; 2'-Deoxy-5-hydroxymethylcytidine-5'-diphosphate; 2'-Deoxy-5-hydroxymethylcytidine-5'-triphosphate; 3-Oxo-3-ureidopropanoate; (Z)-3-Ureidoacrylate peracid; (Z)-3-Peroxyaminoacrylate; Aminoacrylate; Ureidoacrylate; 3-Oxo-3-ureidoisobutyrate; (R)-5,6-Dihydrothymine; (R)-3-Ureidoisobutyrate; 3',5'-Cyclic UMP

Modules complete in this genome:
  Pyrimidine ribonucleotide biosynthesis, UMP => UDP/UTP,CDP/CTP (M00052)

Related pathways:
  Pentose phosphate pathway; Arginine biosynthesis; Alanine, aspartate and glutamate metabolism; Valine, leucine and isoleucine degradation; beta-Alanine metabolism
